MapMan bin: hormone metabolism > abscisic acid > induced-regulated-responsive-activated;hormone metabolism > abscisic acid > synthesis-degradation
Species: Chlamydomonas reinhardtii
Database: MapMan bin assignment (MapMan 3, JGI v5.5)
Parent bin: hormone metabolism > abscisic acid > induced-regulated-responsive-activated;hormone metabolism > abscisic acid

Genes assigned to this bin (1):
- CHLRE_03g177500v5 (uncharacterized protein)
